Organism: Triticum turgidum

Inferred computationally, by protein orthology, from the curated rice pathway; names of forms and residue numbers follow that pathway's proteins.

Steps (the source gives no order; links and order are inferred where one step's product is used by another):

Step 1: Synthesis of SAM
Equation: L-Met + H2O + ATP → PPi + AdoMet + Pi
Takes place in: cytosol
Catalyst: SAM Synthase, methionine adenosyltransferase activity (EC 2.5.1.6)
Where:
  L-Met = L-methionine zwitterion
  AdoMet = S-adenosyl-L-methionine zwitterion
  SAM Synthase = any of TRITD3Bv1G109120, Homologues of SAM Synthase
  Homologues of SAM Synthase = any of TRITD6Av1G071460, TRITD6Bv1G076100
Next: step 2

Step 2: Synthesis of nicotianamine
Equation: AdoMet → 5'-methylthioadenosine + nicotianamine
Takes place in: cytosol
Catalyst: NAS, nicotianamine synthase activity (EC 2.5.1.43)
Where:
  5'-methylthioadenosine = 5'-S-methyl-5'-thioadenosine
  nicotianamine = (S,S,S)-nicotianamine
  NAS = any of Homologues of NAS1, Homologues of NAS2, Homologues of NAS3
  Homologues of NAS1 = any of TRITD2Bv1G085560, TRITD2Av1G077070
  Homologues of NAS2 = any of TRITD5Av1G256480, TRITD2Av1G010910, TRITD6Av1G065360, TRITD6Av1G025140, TRITD6Av1G065420, TRITD6Av1G218680, TRITD6Bv1G217480, TRITD3Bv1G018790, TRITD5Av1G256430, TRITD4Av1G062150, TRITD2Bv1G014030, TRITD6Bv1G070630, TRITD4Bv1G115850, TRITD6Bv1G070030
  Homologues of NAS3 = any of TRITD2Bv1G031580, TRITD2Av1G024300

Step 3: Synthesis of DMA
Equation: 3''-deamino-3''-oxonicotianamine + NADPH → 2'-deoxymugineic acid + NADP+
Takes place in: cytosol
Catalyst: TRITD4Bv1G140090, 3''-deamino-3''-oxonicotianamine reductase activity (EC 1.1.1.285)
Leads on, in another pathway, to: DMA efflux mediated by TOM2; DMA efflux mediated by TOM1

Members (22): TRITD2Av1G010910, TRITD2Av1G024300, TRITD2Av1G077070, TRITD2Bv1G014030, TRITD2Bv1G031580, TRITD2Bv1G085560, TRITD3Bv1G018790, TRITD3Bv1G109120, TRITD4Av1G062150, TRITD4Bv1G115850, TRITD4Bv1G140090, TRITD5Av1G256430, TRITD5Av1G256480, TRITD6Av1G025140, TRITD6Av1G065360, TRITD6Av1G065420, TRITD6Av1G071460, TRITD6Av1G218680, TRITD6Bv1G070030, TRITD6Bv1G070630, TRITD6Bv1G076100, TRITD6Bv1G217480

Name of the pathway: Mugineic acid biosynthesis
Plant Reactome R-TTU-9025754

Parent pathway: Response to iron deficiency